Translation factors in Edwardsiella ictaluri 93-146

Genome GCF_000022885.2 (Gammaproteobacteria); 12 of 21 orthologous groups present.

- SUI1, Translation initiation factor 1 (eIF-1/SUI1) (COG0023): NT01EI_RS10225 (WP_015871638.1, 108 aa)
- TufA, Translation elongation factor EF-Tu, a GTPase (COG0050): NT01EI_RS00750 (WP_012847048.1, 394 aa)
- Pth, Peptidyl-tRNA hydrolase (COG0193; EC 3.1.1.29): NT01EI_RS06850 (WP_015870901.1, 196 aa)
  an N-acyl-L-alpha-aminoacyl-tRNA + H2O = an N-acyl-L-amino acid + a tRNA + H(+)
- PrfA, Protein chain release factor RF1 (COG0216): NT01EI_RS06885 (WP_015870908.1, 360 aa)
- Efp, Translation elongation factor P (EF-P)/translation initiation factor 5A (eIF-5A) (COG0231): NT01EI_RS01730 (WP_015869834.1, 188 aa), NT01EI_RS11175 (WP_015871856.1, 190 aa)
- Tsf, Translation elongation factor EF-Ts (COG0264): NT01EI_RS03745 (WP_015870246.1, 285 aa)
- InfC, Translation initiation factor IF-3 (COG0290): NT01EI_RS08265 (WP_015871208.1, 180 aa)
- FusA, Translation elongation factor EF-G, a GTPase (COG0480): NT01EI_RS15790 (WP_015872768.1, 702 aa)
- InfB, Translation initiation factor IF-2, a GTPase (COG0532): NT01EI_RS02110 (WP_015869905.1, 901 aa)
- PrfB, Protein chain release factor PrfB (COG1186): NT01EI_RS03875 (WP_015870272.1, 138 aa), NT01EI_RS14595 (WP_107775223.1, 365 aa)
- SelB, Selenocysteine-specific translation elongation factor SelB (COG3276): NT01EI_RS15205 (WP_015872682.1, 625 aa)
- PrfC, Peptide chain release factor RF-3 (COG4108): NT01EI_RS02480 (WP_015869983.1, 529 aa)
Not found in this genome: InfA (COG0361), SUI2 (COG1093), GCD2 (COG1184), eRF1 (COG1503), GCD7 (COG1601), TIF6 (COG1976), EFB1 (COG2092), TEF1 (COG5256), GCD11 (COG5257)
